Chromatin organisation > DNA methylation > RNA-directed DNA methylation (RdDM) pathway > RDR2-polymerase accessory protein (CLSY1/2)
Gossypium hirsutum, MapMan bin assignment (PLAZA 5.0)

Identifier: 12.5.1.10
Parent bin: Chromatin organisation > DNA methylation > RNA-directed DNA methylation (RdDM) pathway

Genes assigned to this bin (2):
- Gohir.A06G160900
- Gohir.D06G166900
